1-deoxy-D-xylulose 5-phosphate biosynthesis in Pseudoduganella armeniaca

Class: Metabolic intermediate biosynthesis. Proteins placed by automatic annotation (unreviewed entries).

Sub-pathway: 1-deoxy-D-xylulose 5-phosphate from D-glyceraldehyde 3-phosphate and pyruvate
Step 1 of 1: 1-deoxy-D-xylulose-5-phosphate synthase (EC 2.2.1.7). Genes: dxs (C9I28_06780, A0A2R4C7D3)
  D-glyceraldehyde 3-phosphate + pyruvate + H(+) = 1-deoxy-D-xylulose 5-phosphate + CO2 [RHEA:12605]
